3,4-dihydroxybenzoate biosynthesis in Colletotrichum orbiculare MAFF 240422

Class: Aromatic compound metabolism. Proteins placed by automatic annotation (unreviewed entries).

Sub-pathway: 3,4-dihydroxybenzoate from 3-dehydroquinate
Step 1 of 2: 3-dehydroquinate dehydratase (EC 4.2.1.10). Genes: qutE (Cob_v007991, N4VMP9)
  3-dehydroquinate = 3-dehydroshikimate + H2O [RHEA:21096]
